Hydrogen sulfide biosynthesis in Anaeromyxobacter diazotrophicus

Class: Sulfur metabolism. Proteins placed by automatic annotation (unreviewed entries).

Sub-pathway: sulfite from sulfate
Step 2 of 3: adenylyl-sulfate kinase (EC 2.7.1.25). Genes: AMYX_19630 (A0A7I9VLD4)
  adenosine 5'-phosphosulfate + ATP = 3'-phosphoadenylyl sulfate + ADP + H(+) [RHEA:24152]
